Organism: Nonomuraea turkmeniaca. Proteins placed by automatic annotation (unreviewed entries).

Member: anhydro-N-acetylmuramic acid kinase (EC 2.7.1.170). Genes: anmK (ETD86_20125, A0A5S4FHT8)
  1,6-anhydro-N-acetyl-beta-muramate + ATP + H2O = N-acetyl-D-muramate 6-phosphate + ADP + H(+) [RHEA:24952]

Pathway: 1,6-anhydro-N-acetylmuramate degradation (amino-sugar metabolism) in Nonomuraea turkmeniaca.
